Agmatine biosynthesis in Xanthomonas graminis pv. arrhenatheri LMG 727

Class: Amine and polyamine biosynthesis. Proteins placed by automatic annotation (unreviewed entries).

Sub-pathway: agmatine from L-arginine
Step 1 of 1: arginine decarboxylase (EC 4.1.1.19). Genes: speA (XTALMG727_3634, A0A0K3A1T8)
  L-arginine + H(+) = agmatine + CO2 [RHEA:17641]
